# RNA biosynthesis > RNA polymerase II-dependent transcription > transcription elongation > PAF1C transcription initiation and elongation complex > component *(CDC73/PHP)

Organism: Solanum tuberosum
Source: MapMan bin assignment (Mercator4 v7, UniTato)

Genes assigned to this bin (1):
- Soltu.DM.06G015090

Identifier: 14.3.5.1.5
Parent bin: RNA biosynthesis > RNA polymerase II-dependent transcription > transcription elongation > PAF1C transcription initiation and elongation complex
